Pathway: Bacterial invasion of epithelial cells - Clavelina lepadiformis (light-bulb sea squirt)
KEGG pathway clep05100
Organism: Clavelina lepadiformis (light-bulb sea squirt) (Eukaryotes > Animals > other Chordates > Tunicates)
Genes are placed on KEGG's reference pathway by orthology. The organism may not use every step.
Only part of this genome's gene assignments is listed here.
Class: Human Diseases > Infectious disease: bacterial

Interactions and regulation (reference wiring, genes placed by orthology)
  Key: -> activation, -| inhibition, => induced expression, =| repressed expression, --- binding, -+- dissociation, ..> indirect effect, -/- lost interaction, ... state change.
  143469071 [CTNNB1] is linked to 143458899 [CTNNA] and 143465160 [ARHGAP10] (relation type not given)
  143445933 [CTTN] -> 143468156 [DNM1_3]
  143459341 [PIK3R1_2_3]/143449262 [PIK3CA_B_D] -> 143449511 [CDC42]
  143466251 [CRK] -> 143458625 [DOCK1]
  143464879 [ILK] phosphorylates 143447168 [PXN]
  143447050 [ELMO1] -> 143458625 [DOCK1]

Genes
  143449262: phosphatidylinositol 4,5-bisphosphate 3-kinase catalytic subunit beta isoform-like isoform X1 [K00922; EC 2.7.1.153]
  143468156: dynamin 1/3 [K01528; EC 3.6.5.5]
  143469071: catenin beta 1 [K02105]
  143459341: phosphoinositide-3-kinase regulatory subunit alpha/beta/delta [K02649]
  143449511: cell division control protein 42 homolog isoform X1 [K04393]
  143466251: C-crk adapter molecule crk [K04438]
  143466255: clathrin light chain B [K04645]
  143471013: clathrin heavy chain [K04646]
  143445888: E3 ubiquitin-protein ligase CBL [K04707; EC 2.3.2.27]
  143458899: catenin alpha [K05691]
  143451462: vinculin [K05700]
  143448287: focal adhesion kinase 1 [K05725; EC 2.7.10.2]
  143470997: actin related protein 2/3 complex, subunit 4 [K05755]
  143459056: actin related protein 2/3 complex, subunit 3 [K05756]
  143461940: actin related protein 2/3 complex, subunit 1A/1B [K05757]
  143446219: actin related protein 2/3 complex, subunit 2 [K05758]
  143447168: paxillin [K05760]
  143445933: cortactin [K06106]
  143464879: integrin-linked kinase [K06272; EC 2.7.11.1]
  143448407: SHC-transforming protein 1 [K06279]
  143447050: engulfment and cell motility protein 1 [K12366]
  143458625: dedicator of cytokinesis protein 1 [K13708]
  143448614: mitotic spindle assembly checkpoint protein MAD2B [K13728]
  143465160: Rho GTPase-activating protein 10 [K13736]
  143452059: septin 3/9/12 [K16938]
  143457309: septin 6/8/11 [K16939]
  143446172: septin 2 [K16942]
  143462313: actin-related protein 2 [K17260]
  143469102: actin-related protein 3 [K18584]
